# Bacterial invasion of epithelial cells - Aspergillus niger (black aspergilli)
KEGG pathway ang05100
Organism: Aspergillus niger (black aspergilli) (Eukaryotes > Fungi > Ascomycetes > Eurotiomycetes)
Projected from a reference pathway through KEGG orthologs, so not all of it need apply to this organism.
Only part of this genome's gene assignments is listed here.
Class: Human Diseases > Infectious disease: bacterial

Many pathogenic bacteria can invade phagocytic and non-phagocytic cells and colonize them intracellularly, then become disseminated to other cells. Invasive bacteria induce their own uptake by non-phagocytic host cells (e.g. epithelial cells) using two mechanisms referred to as zipper model and trigger model. Listeria, Staphylococcus, Streptococcus, and Yersinia are examples of bacteria that enter using the zipper model. These bacteria express proteins on their surfaces that interact with cellular receptors, initiating signalling cascades that result in close apposition of the cellular membrane around the entering bacteria. Shigella and Salmonella are the examples of bacteria entering cells using the trigger model. These bacteria use type III secretion systems to inject protein effectors that interact with the actin cytoskeleton.

Interactions and regulation (reference wiring, genes placed by orthology)
- Key: -> activation, -| inhibition, => induced expression, =| repressed expression, --- binding, -+- dissociation, ..> indirect effect, -/- lost interaction, ... state change.
- An02g14200 [CDC42] -> An12g07930 [WASL]
- An12g07930 [WASL] -> An08g06400 [ACTR2] group (An08g06400 [ACTR2], An18g03200 [ACTR3], An02g06360 [ARPC5], An12g08380 [ARPC4], An16g01570 [ARPC3], An18g06590 [ARPC1A_B], An01g05510 [ARPC2])

Genes
- An11g10030: uncharacterized protein [K04392]
- An02g14200: uncharacterized protein [K04393]
- An18g05980: uncharacterized protein [K04513]
- An04g02070: uncharacterized protein [K04646]
- An02g06360: uncharacterized protein [K05754]
- An12g08380: uncharacterized protein [K05755]
- An16g01570: uncharacterized protein [K05756]
- An18g06590: uncharacterized protein [K05757]
- An01g05510: uncharacterized protein [K05758]
- An03g06920: engulfment and cell motility protein 1 [K12366]
- An15g06190: uncharacterized protein [K13728]
- An08g06400: uncharacterized protein [K17260]
- An18g03200: uncharacterized protein [K18584]
- An12g07930: uncharacterized protein [K23612]
